Pentose phosphate pathway in Secundilactobacillus silagei JCM 19001

Class: Carbohydrate degradation. Proteins placed by automatic annotation (unreviewed entries).

Sub-pathway: D-ribose 5-phosphate from D-ribulose 5-phosphate (non-oxidative stage)
Step 1 of 1: ribose-5-phosphate isomerase (EC 5.3.1.6). Genes: rpiA (IWT126_00435, A0A1Z5IF91)
  aldehydo-D-ribose 5-phosphate = D-ribulose 5-phosphate [RHEA:14657]

Sub-pathway: D-ribulose 5-phosphate from D-glucose 6-phosphate (oxidative stage)
Step 1 of 3: glucose-6-phosphate dehydrogenase (NADP(+)) (EC 1.1.1.49); glucose-6-phosphate dehydrogenase [NAD(P)(+)] (EC 1.1.1.363). Genes: zwf (IWT126_01576, A0A1Z5IIE0)
  D-glucose 6-phosphate + NADP(+) = 6-phospho-D-glucono-1,5-lactone + NADPH + H(+) [RHEA:15841]
Step 3 of 3: phosphogluconate dehydrogenase (NADP(+)-dependent, decarboxylating) (EC 1.1.1.44). Genes: gnd_2 (IWT126_01580, A0A1Z5IIL8)
  6-phospho-D-gluconate + NADP(+) = D-ribulose 5-phosphate + CO2 + NADPH [RHEA:10116]
